Non-phosphorylated Entner-Doudoroff pathway in Mesoterricola silvestris W79

Genome GCF_030295405.1 (Acidobacteriota); 7 of 11 orthologous groups present.

- Gdh, Glucose 1-dehydrogenase (COG1063; EC 1.1.1.47): R2J76_RS11510 (WP_316411735.1, 343 aa)
  (1) D-glucose + NADP(+) = D-glucono-1,5-lactone + NADPH + H(+). (2) D-glucose + NAD(+) = D-glucono-1,5-lactone + NADH + H(+)
- GntF, Gluconate kinase (COG1070; EC 2.7.1.12): R2J76_RS02360 (WP_316414171.1, 521 aa)
  D-gluconate + ATP = 6-phospho-D-gluconate + ADP + H(+)
- Gad, Gluconate dehydratase (COG4948; EC 4.2.1.39): R2J76_RS10275 (WP_316415758.1, 376 aa), R2J76_RS12550 (WP_316411952.1, 379 aa)
  D-gluconate = 2-dehydro-3-deoxy-D-gluconate + H2O
- CutA, Glyceraldehyde dehydrogenase large chain (COG1529; EC 1.2.99.8): R2J76_RS06040 (WP_316414911.1, 696 aa), R2J76_RS10845 (WP_316415867.1, 864 aa), R2J76_RS12475 (WP_316411936.1, 771 aa), R2J76_RS12680 (WP_316411978.1, 770 aa), R2J76_RS16395 (WP_316412715.1, 746 aa), R2J76_RS19540 (WP_316413340.1, 698 aa), R2J76_RS20870 (WP_316413596.1, 854 aa)
  D-glyceraldehyde + A + H2O = (R)-glycerate + AH2 + H(+)
- CutB, Glyceraldehyde dehydrogenase medium chain (COG1319; EC 1.2.99.8): R2J76_RS12470 (WP_316411935.1, 293 aa), R2J76_RS16385 (WP_316412713.1, 295 aa)
  D-glyceraldehyde + A + H2O = (R)-glycerate + AH2 + H(+)
- CutC, Glyceraldehyde dehydrogenase small chain (COG2080; EC 1.2.99.8): R2J76_RS06035 (WP_316414910.1, 154 aa), R2J76_RS10845 (WP_316415867.1, 864 aa), R2J76_RS12465 (WP_316411934.1, 159 aa), R2J76_RS16390 (WP_316412714.1, 159 aa), R2J76_RS19545 (WP_316413341.1, 158 aa), R2J76_RS20870 (WP_316413596.1, 854 aa)
  D-glyceraldehyde + A + H2O = (R)-glycerate + AH2 + H(+)
- GarK, Glycerate 2-kinase (COG1929; EC 2.7.1.165): R2J76_RS05625 (WP_316414829.1, 386 aa)
  (R)-glycerate + ATP = (2R)-2-phosphoglycerate + ADP + H(+)
Not found in this genome: Gld (COG2303), Gnl (COG3386), GntK (COG3265), GckA (COG2379)
